Organism: Mycobacteroides franklinii. Proteins placed by automatic annotation (unreviewed entries).

Sub-pathway: L-ectoine from L-aspartate 4-semialdehyde
Step 1 of 3: diaminobutyrate--2-oxoglutarate transaminase (EC 2.6.1.76). Genes: ectB (CCUG63697_01421, A0A1S1LDY7)
  L-2,4-diaminobutanoate + 2-oxoglutarate = L-aspartate 4-semialdehyde + L-glutamate [RHEA:11160]
Step 2 of 3: diaminobutyrate acetyltransferase (EC 2.3.1.178). Genes: ectA (CCUG63697_01422, A0A1S1LBX1)
  L-2,4-diaminobutanoate + acetyl-CoA = (2S)-4-acetamido-2-aminobutanoate + CoA + H(+) [RHEA:16901]
Step 3 of 3: ectoine synthase (EC 4.2.1.108). Genes: ectC (CCUG63697_01420, A0A1S1LD42)
  (2S)-4-acetamido-2-aminobutanoate = L-ectoine + H2O [RHEA:17281]

Pathway: ectoine biosynthesis (amine and polyamine biosynthesis) in Mycobacteroides franklinii.
